2341084.3 (emmamglass/ProbioticsAndWomensHealth): Terpenoid backbone biosynthesis
Organism: Mycobacterium attenuatum
17 reactions and 16 genes.
The model file names no subsystems; reactions are grouped by the subsystem or pathway that their identifiers have in BiGG, VMH, KEGG or MetaCyc, so a group may be only a fragment of its pathway.
Identifiers like mkn:MKAN_24525 are KEGG genes, often of other species, which seem to stand in for this genome's matching genes.

1. (E)-4-hydroxy-3-methylbut-2-en-1-yl-diphosphate:oxidized ferredoxin (rxn32619_c), EC 1.17.7.1
   2-C-methyl-D-erythritol2-4-cyclodiphosphate + 2 Reducedferredoxin + 2 H+ <-> 1-Hydroxy-2-methyl-2-butenyl 4-diphosphate + 2 Oxidizedferredoxin + H2O  (cytosol)
   Genes: mkn:MKAN_24525

2. (E)-4-hydroxy-3-methylbut-2-en-1-yl diphosphate reductase (rxn26481_c), EC 1.17.1.2
   NADH + H+ + 1-Hydroxy-2-methyl-2-butenyl 4-diphosphate -> H2O + NAD + DMAPP  (cytosol)
   Genes: mkn:MKAN_07965 or mtho:MOTHE_c13140

3. (2E,6E)-farnesyl diphosphate synthetase (rxn38135_c), EC 2.5.1.1
   DMAPP + Isopentenyldiphosphate -> PPi + H+ + Geranyldiphosphate  (cytosol)
   Genes: mnv:MNVI_30920 or mkn:MKAN_10465 or mkn:MKAN_02765

4. (2E,6E)-farnesyl diphosphate synthase (rxn38104_c), EC 2.5.1.10
   Geranyldiphosphate + Isopentenyldiphosphate -> Farnesyldiphosphate + PPi + H+  (cytosol)
   Genes: mnv:MNVI_30920 or mkn:MKAN_10465 or mkn:MKAN_02765

5. Trans,Trans-Farnesyl-Diphosphate:Isopentenyl-Diphosphate Farnesyltranstransferase (rxn38099_c), EC 2.5.1.29
   Isopentenyldiphosphate + Farnesyldiphosphate -> Geranylgeranyl diphosphate + PPi + H+  (cytosol)
   Genes: mnv:MNVI_30920 or mkn:MKAN_10465 or mkn:MKAN_02765

6. Heppp Synthase (rxn29019_c), EC 2.5.1.30
   4 Isopentenyldiphosphate + Farnesyldiphosphate -> all-trans-Heptaprenyl diphosphate + 4 PPi + 4 H+  (cytosol)
   Genes: mkn:MKAN_18845

7. Undecaprenyl diphosphate synthase (rxn09345_c), EC 2.5.1.31
   8 Isopentenyldiphosphate + Farnesyldiphosphate -> 8 PPi + 8 H+ + Bactoprenyl diphosphate  (cytosol)

8. Z-farnesyl diphosphate synthase (rxn14126_c), EC 2.5.1.68
   Isopentenyldiphosphate + Geranyldiphosphate -> PPi + H+ + (2Z,6E)-Farnesyl diphosphate  (cytosol)
   Genes: mul:MUL_0193

9. (2Z,6E)-farnesyl-diphosphate:isopentenyl-diphosphate farnesylcistransferase (adding 7 isopentenyl units) (rxn16106_c), EC 2.5.1.86
   7 Isopentenyldiphosphate + (2Z,6E)-Farnesyl diphosphate -> (2Z,6Z,10Z,14Z,18Z,22Z,26Z,30Z,34E)-Decaprenyl diphosphate + 7 PPi + 7 H+  (cytosol)
   Genes: mkn:MKAN_04760

10. Isopentenylpyrophosphate Isomerase (rxn19936_c), EC 5.3.3.2
   Isopentenyldiphosphate <-> DMAPP  (cytosol)
   Genes: mkn:MKAN_10500

11. (E)-4-hydroxy-3-methylbut-2-en-1-yl diphosphate reductase (rxn19956_c), EC 1.17.1.2
   NADPH + H+ + 1-Hydroxy-2-methyl-2-butenyl 4-diphosphate -> H2O + NADP + Isopentenyldiphosphate  (cytosol)
   Genes: mkn:MKAN_07965 or mtho:MOTHE_c13140

12. Isopentenyl Phosphate Kinase (rxn20839_c), EC 2.7.4.-, 2.7.4.26
   Isopentenyl phosphate + ATP + H+ <-> ADP + Isopentenyldiphosphate  (cytosol)

13. 1-Deoxy-D-xylulose-5-phosphate isomeroreductase (rxn19646_c), EC 1.1.1.267
   2-C-methyl-D-erythritol4-phosphate + NADP <-> 1-deoxy-D-xylulose5-phosphate + NADPH + H+  (cytosol)
   Genes: mkn:MKAN_24515 or psim:KR76_10670

14. Protein-S Isoprenylcysteine O-Methyltransferase (rxn33099_c), EC 2.1.1.100
   Protein C-terminal S-farnesyl-L-cysteine + S-Adenosyl-L-methionine <-> Protein C-terminal S-farnesyl-L-cysteine methyl ester + S-Adenosyl-homocysteine  (cytosol)
   Genes: xtn:FD63_00170 or xcp:XCR_0125

15. 2-C-methyl-D-erythritol 2,4-cyclodiphosphate synthase (rxn28646_c), EC 4.6.1.12
   CMP + 2-C-methyl-D-erythritol2-4-cyclodiphosphate -> 2-phospho-4--cytidine5-diphospho-2-C-methyl-D-erythritol  (cytosol)
   Genes: mkn:MKAN_12250

16. Cdp-Me Kinase (rxn27525_c), EC 2.7.1.148
   4--cytidine5-diphospho-2-C-methyl-D-erythritol + ATP <-> ADP + H+ + 2-phospho-4--cytidine5-diphospho-2-C-methyl-D-erythritol  (cytosol)
   Genes: mkn:MKAN_08540

17. (R)-Mevalonate:NAD+ oxidoreductase (CoA-acetylating) (rxn01500_c), EC 1.1.1.88
   Mevalonic acid + 2 NAD + CoA <-> 2 NADH + 2 H+ + HMG-CoA  (cytosol)